Pathway: Tryptophan metabolism - Bacillus inaquosorum
KEGG pathway biq00380
Organism: Bacillus inaquosorum (Prokaryotes > Bacteria > Bacilli > Bacillus)
The steps and any description are KEGG's general ones. This genome's genes are matched to them by orthology.
Class: Metabolism > Amino acid metabolism

Reactions:
3-Hydroxyanthranilate => Cinnavalininate. 2 3-Hydroxyanthranilate + 4 Oxygen <=> Cinnavalininate + 2 Superoxide + 2 Hydrogen peroxide + 2 H+ (R02670, EC 1.11.1.6). Catalysed by catalase: AN935_04605, AN935_19565, AN935_19775.
Indole-3-acetaldehyde => Indole-3-acetate. Indole-3-acetaldehyde + NAD+ + H2O <=> Indole-3-acetate + NADH + H+ (R02678, EC 1.2.1.3). Catalysed by aldehyde dehydrogenase (NAD+): AN935_10235, AN935_19215, AN935_19665, AN935_20295.
L-Tryptophan => Indolepyruvate. L-Tryptophan + H2O + Oxygen <=> Indolepyruvate + Ammonia + Hydrogen peroxide (R00677, EC 1.4.3.2). Catalysed by L-amino-acid oxidase: AN935_09885.
2-Oxoadipate => Glutaryl-CoA. 2-Oxoadipate + CoA + NAD+ <=> Glutaryl-CoA + CO2 + NADH + H+ (R01933, EC 1.2.1.-). Catalysed by dihydrolipoyl dehydrogenase: acoL (AN935_04205), AN935_07625, AN935_11880; 2-oxoglutarate dehydrogenase E2 component (dihydrolipoamide succinyltransferase): AN935_10260.
Acetoacetyl-CoA => Acetyl-CoA. 2 Acetyl-CoA <=> CoA + Acetoacetyl-CoA (R00238, EC 2.3.1.9). Catalysed by acetyl-CoA C-acetyltransferase: AN935_05400, AN935_11935.
5-Hydroxyindoleacetaldehyde => 5-Hydroxyindoleacetate. 5-Hydroxyindoleacetaldehyde + NAD+ + H2O <=> 5-Hydroxyindoleacetate + H+ + NADH (R04903, EC 1.2.1.3). Catalysed by aldehyde dehydrogenase (NAD+): AN935_10235, AN935_19215, AN935_19665, AN935_20295.
Melatonin => 6-Hydroxymelatonin. Melatonin + [Reduced NADPH---hemoprotein reductase] + Oxygen <=> 6-Hydroxymelatonin + [Oxidized NADPH---hemoprotein reductase] + H2O (R03629, EC 1.14.14.1). Catalysed by cytochrome P450 / NADPH-cytochrome P450 reductase: AN935_03815, AN935_13265.
